Organism: Olea europaea var. sylvestris
Source: Oeuropaea_sylvestrisCyc enzyme list, placed on PMN pathways by enzyme name (computationally predicted pathway/genome database)

Steps:
1. gibberellin A12 + a reduced [NADPH-hemoprotein reductase] + dioxygen => gibberellin A53 + an oxidized [NADPH-hemoprotein reductase] + H2O (EC 1.14.14)
   enzyme: gibberellin C13 oxidase, encoded by Oeu034849.1, Oeu028024.1, Oeu001368.1, Oeu058220.1, Oeu064695.1
2. gibberellin A53 + 2-oxoglutarate + dioxygen => gibberellin44 (open lactone form) + CO2 + succinate (EC 1.14.11)
   enzyme: (gibberellin-53), 2-oxoglutarate:oxygen oxidoreductase, encoded by Oeu037833.1, Oeu039239.1, Oeu059210.1, Oeu060668.1, Oeu058299.1, Oeu024432.1, Oeu024433.1, Oeu022321.1, Oeu061932.1, Oeu030144.1, Oeu033675.1
3. gibberellin44 (open lactone form) + 2-oxoglutarate + dioxygen => H2O + gibberellin A19 + succinate + CO2 (EC 1.14.11.12)
   enzyme: (gibberellin-44), 2-oxoglutarate:oxygen oxidoreductase, encoded by Oeu037833.1, Oeu039239.1, Oeu059210.1, Oeu060668.1, Oeu058299.1, Oeu024432.1, Oeu024433.1, Oeu022321.1, Oeu061932.1, Oeu030144.1, Oeu033675.1
4. gibberellin A19 + 2-oxoglutarate + dioxygen => H+ + gibberellin A20 + 2 CO2 + succinate (EC 1.14.11)
   enzyme: (gibberellin-19), 2-oxoglutarate:oxygen oxidoreductase, encoded by Oeu037833.1, Oeu039239.1, Oeu059210.1, Oeu060668.1, Oeu024432.1, Oeu024433.1, Oeu022321.1, Oeu061932.1, Oeu030144.1
5. gibberellin A20 + 2-oxoglutarate + dioxygen => gibberellin A1 + succinate + CO2 (EC 1.14.11.15)
   no enzyme is linked to this step in the database
6. gibberellin A19 + 2-oxoglutarate + dioxygen => H+ + gibberellin A17 + succinate + CO2 (EC 1.14.11)
   no enzyme is linked to this step in the database
   follows step 3
7. H+ + gibberellin44 (open lactone form) + 2-oxoglutarate + dioxygen => gibberellin A38 + succinate + CO2 + H2O (EC 1.14.11)
   no enzyme is linked to this step in the database
   follows step 2

Genes (16): Oeu034849.1, Oeu028024.1, Oeu001368.1, Oeu058220.1, Oeu064695.1, Oeu037833.1, Oeu039239.1, Oeu059210.1, Oeu060668.1, Oeu058299.1, Oeu024432.1, Oeu024433.1, Oeu022321.1, Oeu061932.1, Oeu030144.1, Oeu033675.1

The pathway described above is: gibberellin biosynthesis III (early C-13 hydroxylation)

Identifier: PWY-5035
Pathway class: Gibberellin biosynthesis
Linked pathways: gibberellin A12 -> GA12 biosynthesis
Evidence in the reference record: experimental

Summary (from the reference record of this pathway):
General Information: At the time of this review, 136 fully characterized gibberellins (starting with GA1 [PMID 5638147]) have been identified in more than a hundred vascular plant species, seven bacteria and seven fungi [PMID 11986764]. Of these gibberellins only a few have biological activity. Many of the GAs identified early in the history of the discovery of these hormones are the ones which possess the highest biological activity. These include GA1, GA3, GA4, GA5, GA6 and GA7. GA1 is the most active GA for stem elongation in Zea mays and Pisum sativum, while GA4 is the most active GA in Cucurbitaceae and in Arabidopsis thaliana. GA3 (gibberellic acid), on the other hand, has been identified in more than 40 plants and is the major GA in the fungus Gibberella fujikuroi. GA3 is used commercially to promote seed germination, stem elongation and fruit growth. In Lolium, GA5 and GA6 have been shown to enhance flowering, whilst GA1 and GA4 enhanced stem elongation [PMID 12475622]. Gibberellins are diterpenes which, in higher plants, are synthesized in the plastids from glyceraldehyde-3-phosphate and pyruvate via the isopentenyl diphosphate (IPP). They all have either 19 or 20 carbon units grouped into either four or five ring systems (see C20 skeleton and C19 skeleton, respectively). The fifth ring is a lactone ring. GAs containing a tetracyclic ent-gibberellane structure (C20 skeleton) are called C20-GAs, whereas GAs containing a pentacyclic 20-nor-ent-gibberellane structure (C19 skeleton) are called C19-GAs. C20-GAs do not usually have biological activity but can be metabolized to active C19-GAs (note that not all C19-GAs are bioactive). Gibberellins are believed to be synthesized in young tissues of the shoot and also the developing seed. It is uncertain whether young root tissues also produce gibberellins. There is also some evidence that leaves may be the source of some biosynthesis.Active gibberellins show many physiological effects, each depending on the type of gibberellin present as well as the species of plant. Some of the physiological processes stimulated by gibberellins are: i) stimulation of stem elongation by stimulating cell division and elongation, ii) stimulation of bolting/flowering in response to long days, iii) interruption of seed dormancy in plants requiring stratification or light to induce germination, iv) stimulation of enzyme production (α-amylases) in germinating cereal grains for mobilization of seed reserves, v) induction of maleness in dioecious flowers (sex expression), vi) parthenocarpic (seedless) fruit development, and vii) delay of senescence in leaves and citrus fruits. Certain commercial chemicals which are used to stunt growth do so in part because they block the synthesis of gibberellins. Some of these chemicals are phosphon D, amo-1618, cycocel, ancymidol and paclobutrazol (more inhibitors of GA biosynthesis can be found in ). During active growth, the plant will maintain gibberellin homeostasis by metabolizing most gibberellins by rapid hydroxylation to inactive conjugates. Active gibberellin A3 is degraded much slower which helps to explain the symptoms observed in the disease bakanae caused by the rice pathogen Gibberella fujikuroi. This pathogen produces large amounts of GA3 which it secretes. Inactive conjugates might be stored or translocated via the phloem and xylem before their release (activation) at the proper time and in the proper tissue. This Pathway: GA12, the first true gibberellin is synthesized in plastids (see GA12 biosynthesis). It is then further oxidized in the cytosol to a wide range of gibberellins. Depending on the sequence of hydroxylation at the 3β- and 13-positions, parallel pathways branch from GA12 to the C19-GAs, the number and prevalence of these branch pathways varying from species to species. The presence of the early 13-hydroxylation branch pathway, a pathway originating from GA12 via GA53 and leading to the hydroxylated C19 GA1 has been demonstrated in many species including maize, rice, pea and Arabidopsis thaliana [PMID 10557253, 11117879, 9154988, 7630935]. Enzymes: The reactions of this pathway are catalyzed by 2-oxoglutarate-dependent dioxygenases. The first step of this pathway is performed by a gibberellin 13-hydroxylase which to date has not been identified in any of the plant species studied. This elusive enzyme allows for the conversion of GA12 to GA53. The following enzyme of this pathway, gibberellin 20-oxidase, catalyzes the removal of C-20, thereby forming the C19-skeleton in GA20. This enzyme performs the sequential oxidation of C-20 to the alcohol and aldehyde, followed by the removal of the C atom through formation of the 4, 10-lactone ring. The alcohol intermediate (GA44) must be in its open lactone form (free alcohol) to be catalyzed by the enzyme. It is however extracted from plants in its closed δ-lactone form (GIBBERELLIN-44) which is no longer oxidized by GA20-oxidases. Although it is not certain whether this form occurs naturally in planta or is an artifact of the extraction procedure, it is interesting to note that spinach cell-free extracts contain an enzyme able to catalyze the conversion of the δ-lactone form to its free alcohol form. Additional oxidation reactions leading to the formation of growth-active GAs such as GA1 are performed by gibberellin 3-oxidases which, depending on the species, are varyingly regiospecific.
